MapMan bin: Cytoskeleton organisation > microtubular network > alpha-beta-Tubulin heterodimer > component alpha-Tubulin
Species: Zea mays
Database: MapMan bin assignment (MapMan store resource 537)
Identifier: 20.1.1.1
Parent bin: Cytoskeleton organisation > microtubular network > alpha-beta-Tubulin heterodimer

Genes assigned to this bin (6):
- LOC100037751 (tubulin alpha-1 chain-like)
- LOC100381303 (tubulin alpha-3 chain)
- LOC542248 (alpha tubulin 5)
- LOC542395 (Alpha-tubulin 3)
- LOC542582 (alpha tubulin 6)
- Zm00001d048065
